Pyridoxal 5'-phosphate salvage in Arcobacter arenosus

Class: Cofactor metabolism. Proteins placed by automatic annotation (unreviewed entries).

Other members. Genes: pdxH (FDK22_09520, A0A5R8Y033)
